Organism: Prochlorococcus marinus str. MIT 9303. Proteins placed by automatic annotation (unreviewed entries).

Sub-pathway: D-glyceraldehyde 3-phosphate and beta-D-fructose 6-phosphate from D-ribose 5-phosphate and D-xylulose 5-phosphate (non-oxidative stage)
Step 2 of 3: transaldolase (EC 2.2.1.2). Genes: tal (P9303_07571, A2C7P8)
  D-sedoheptulose 7-phosphate + D-glyceraldehyde 3-phosphate = D-erythrose 4-phosphate + beta-D-fructose 6-phosphate [RHEA:17053]

Sub-pathway: D-ribulose 5-phosphate from D-glucose 6-phosphate (oxidative stage)
Step 1 of 3: glucose-6-phosphate dehydrogenase (NADP(+)) (EC 1.1.1.49); glucose-6-phosphate dehydrogenase [NAD(P)(+)] (EC 1.1.1.363). Genes: zwf (P9303_09401, A2C881)
  D-glucose 6-phosphate + NADP(+) = 6-phospho-D-glucono-1,5-lactone + NADPH + H(+) [RHEA:15841]
Step 2 of 3: 6-phosphogluconolactonase (EC 3.1.1.31). Genes: pgl (P9303_16881, A2CAC2)
  6-phospho-D-glucono-1,5-lactone + H2O = 6-phospho-D-gluconate + H(+) [RHEA:12556]
Step 3 of 3: phosphogluconate dehydrogenase (NADP(+)-dependent, decarboxylating) (EC 1.1.1.44). Genes: gnd (P9303_16871, A2CAC1)
  6-phospho-D-gluconate + NADP(+) = D-ribulose 5-phosphate + CO2 + NADPH [RHEA:10116]

Pathway: pentose phosphate pathway (carbohydrate degradation) in Prochlorococcus marinus str. MIT 9303.
